Organism: Brassica rapa FPsc
Source: Brapa_FPscCyc table of 20180702 (computationally predicted pathway/genome database)

Reaction steps:
1. a 2,3,4-saturated (3R)-3-hydroxyacyl-CoA <=> a 2,3,4-saturated (3S)-3-hydroxyacyl-CoA (EC 5.1.2.3)
   no enzyme is linked to this step in the database
2. a 2,3,4-saturated (3R)-3-hydroxyacyl-CoA => a (2E)-2-enoyl-CoA + H2O (EC 4.2.1.119)
   enzyme: D-specific enoyl-CoA hydratase, encoded by Brara.C01045, Brara.G03411, Brara.J01395
3. a (2E,4Z)-2,4-dienoyl-CoA + NADPH + H+ => a (3E)-3-enoyl-CoA + NADP+ (EC 1.3.1.124)
   no enzyme is linked to this step in the database
4. a (3E)-3-enoyl-CoA <=> a (2E)-2-enoyl-CoA (EC 5.3.3.8)
   enzyme: enoyl-CoA isomerase, encoded by Brara.A00825, Brara.A03635, Brara.B01670, Brara.C03180, Brara.D00637, Brara.E03253, Brara.H00755, Brara.H01176, Brara.H01462, Brara.I00363, Brara.K00991
5. a (2E)-2-enoyl-CoA + H2O <=> a 2,3,4-saturated (3S)-3-hydroxyacyl-CoA (EC 4.2.1.17)
   enzyme: enoyl-CoA hydratase, encoded by Brara.A00825, Brara.A03635, Brara.B00859, Brara.B01335, Brara.C00905, Brara.C03180, Brara.E03253, Brara.H01176, Brara.H01462, Brara.J00970, Brara.K00991
   follows step 2

Genes (18): Brara.C01045, Brara.G03411, Brara.J01395, Brara.A00825, Brara.A03635, Brara.B01670, Brara.C03180, Brara.D00637, Brara.E03253, Brara.H00755, Brara.H01176, Brara.H01462, Brara.I00363, Brara.K00991, Brara.B00859, Brara.B01335, Brara.C00905, Brara.J00970

Pathway name: unsaturated, even numbered fatty acid β-oxidation

Identifier: PWY-5138
Synonyms: fatty acid β-oxidation IV (unsaturated, even number)
Pathway class: Fatty Acid Degradation
Evidence in the reference record: computational

Summary (from the reference record of this pathway):
Some of the most prevalent fatty acids in lipid storage tissues, such as linoleate and α-linolenate, contain cis-double bonds on even-numbered carbons. When such fatty acids are processed by the first enzyme of the core β-oxidation pathway, short-chain acyl-CoA oxidase (see fatty acid β-oxidation II (peroxisome)), they are converted into a (2E,4Z)-2,4-dienoyl-CoA. This intermediate cannot proceed directly through the core β-oxidation pathway, and must be processed via either of two alternative routes. In the first route a (2E,4Z)-2,4-dienoyl-CoA enters the so called reductase/isomerase pathway, which involves the enzymes 2,4-dienoyl-CoA reductase and delta-3, delta2-enoyl-CoA isomerase. In this route the dienoyl-CoA is converted to a (2E)-2-enoyl-CoA, which can be processed further by the core β-oxidation pathway. Alternatively, a (2E,4Z)-2,4-dienoyl-CoA can be converted to a (2Z)-2-enoyl-CoA through one more cycle of core beta-oxidation pathway. A cis-2-enoyl-CoA cannot be completely degraded via the core β-oxidation pathway since its hydratation yields a 2,3,4-saturated (3R)-3-hydroxyacyl-CoA which is not a substrate for ENZRXN-12592. Thus, the D-3-hydroxyacyl-CoA enters the so called epimerase pathway that involves converting a 2,3,4-saturated (3R)-3-hydroxyacyl-CoA to a 2,3,4-saturated (3S)-3-hydroxyacyl-CoA by ENZRXN-12606. Alternatively, this conversion can be performed by two stereo-specific enoyl-CoA hydratases. The L-3-hydroxyacyl-CoA then returns to the core β-oxidation pathway for complete degradation. The ENZRXN-12609 and ENZRXN-12606 activities, together with two enzyme activities also found in the core β-oxidation pathway, namely ENZRXN-12601 (2-enoyl-CoA hydratase I) and ENZRXN-12592, are attributed to a single multifunctional protein (MFP). Studies in Cucumis sativus cotyledon suggested the epimerase pathway is much more effective than the reductase/isomerase pathway [PMID 1879422], whereas studies in Arabidopsis thaliana indicated that both pathways have a similar contribution [PMID 11080293].
